Hexose metabolism in Schaedlerella arabinosiphila

Class: Carbohydrate metabolism. Proteins placed by automatic annotation (unreviewed entries).

Member: aldose 1-epimerase (EC 5.1.3.3). Genes: EBB54_07130 (A0A3R8LX57)
  alpha-D-glucose = beta-D-glucose [RHEA:10264]
